Lipoprotein biosynthesis (diacylglyceryl transfer) in Gordonia jinghuaiqii

Class: Protein modification. Proteins placed by automatic annotation (unreviewed entries).

Member: phosphatidylglycerol--prolipoprotein diacylglyceryl transferase (EC 2.5.1.145). Genes: lgt (H1R19_14205, A0A7D7R8B9)
  L-cysteinyl-[prolipoprotein] + a 1,2-diacyl-sn-glycero-3-phospho-(1'-sn-glycerol) = an S-1,2-diacyl-sn-glyceryl-L-cysteinyl-[prolipoprotein] + sn-glycerol 1-phosphate + H(+) [RHEA:56712]
